Lipoprotein biosynthesis (signal peptide cleavage) in Blastococcus haudaquaticus

Class: Protein modification. Proteins placed by automatic annotation (unreviewed entries).

Other members. Genes: lspA (SAMN06272739_3715, A0A286H5N0)
